Predicted complex CLIP4-JAKMIP1
Organism: Homo sapiens
Complex Portal accession: CPX-23112

Components:
1. CLIP4 (CAP-Gly domain-containing linker protein 4, UniProt Q8N3C7)
2. JAKMIP1 (Janus kinase and microtubule-interacting protein 1, UniProt Q96N16)

hu.MAP: huMAP3_04380.1
Evidence: machine learning method evidence used in automatic assertion (ECO:0008004)